AGORA2 Parabacteroides goldsteinii CL02T12C30: Glyoxylate and dicarboxylate metabolism
Organism: Parabacteroides goldsteinii CL02T12C30
11 reactions and 18 genes.
Reactions are grouped by the subsystem they have in other AGORA2 strains.

1. 2-Hydroxy-3-oxoadipate glyoxylate-lyase (carboxylating)
   2-Hydroxy-3-oxoadipate + CO2 ⇌ 2-Oxoglutarate + glyoxylate + H+  (cytoplasm)
   Genes: WP_007656345.1 or HMPREF1076_RS17510

2. 3-Ethylmalate glyoxylate-lyase (CoA-butanoylating)
   3-Ethylmalate + CoA + H+ ⇌ Butanoyl-CoA + glyoxylate + H2O  (cytoplasm)
   Genes: WP_007653915.1

3. Glyoxylate Oxidase
   glyoxylate + H2O + NAD+ → 2 H+ + NADH + oxalate(2-)  (cytoplasm)
   Genes: WP_007653399.1

4. Glycolate dehydrogenase (NAD), EC 1.1.1.26
   glyoxylate + H+ + NADH → glycolate + NAD+  (cytoplasm)
   Genes: ((HMPREF1076_RS05260 or HMPREF1076_RS08240) and (HMPREF1076_RS08240 or HMPREF1076_RS05260)) or HMPREF1076_RS05260 or HMPREF1076_RS08240

5. Glycolate Dehydrogenase (NADP), EC 1.1.1.79
   glyoxylate + H+ + NADPH → glycolate + NADP+  (cytoplasm)
   Genes: (HMPREF1076_RS08240 or HMPREF1076_RS05260) and (HMPREF1076_RS08240 or HMPREF1076_RS05260)

6. Glycolaldehyde Dehydrogenase, EC 1.2.1.21
   glycolaldehyde + H2O + NAD+ → glycolate + 2 H+ + NADH  (cytoplasm)
   Genes: HMPREF1076_RS09055

7. Glycoaldehyde:CO2 ligase, EC 4.1.1.40
   CO2 + glycolaldehyde → H+ + 3-hydroxypyruvate  (cytoplasm)
   Genes: HMPREF1076_RS09070

8. hydroxypyruvate isomerase, EC 5.3.1.22
   3-hydroxypyruvate ⇌ 2-Hydroxy-3-oxopropanoate  (cytoplasm)
   Genes: HMPREF1076_RS04450 or K6V26_RS23150

9. Glycerate Kinase, EC 2.7.1.165, 2.7.1.31
   ATP + D-glycerate → D-Glycerate 2-phosphate + ADP + H+  (cytoplasm)
   Genes: WP_007652997.1 or HMPREF1076_RS07970

10. lacaldehyde reductase (S-propane-1,2-diol forming), EC 1.1.1.77
   H+ + (S)-lactaldehyde + NADH ⇌ (S)-propane-1,2-diol + NAD+  (cytoplasm)
   Genes: HMPREF1076_RS26445 or WP_007659479.1 or WP_007659479.1 or HMPREF1076_RS26445

11. Phosphoglycolate Phosphatase, EC 3.1.3.18
   2-phosphonatoglycolate(3-) + H2O → glycolate + phosphate  (cytoplasm)
   Genes: HMPREF1076_RS11540 or HMPREF1076_RS16585 or HMPREF1076_RS07580 or WP_007654219.1

Genes: WP_007656345.1, HMPREF1076_RS17510, WP_007653915.1, HMPREF1076_RS09055, HMPREF1076_RS09070, WP_007653399.1, WP_007652997.1, HMPREF1076_RS07970, HMPREF1076_RS05260, HMPREF1076_RS08240, HMPREF1076_RS04450, K6V26_RS23150, HMPREF1076_RS26445, WP_007659479.1, HMPREF1076_RS11540, HMPREF1076_RS16585, HMPREF1076_RS07580, WP_007654219.1